Aromatic amino acid biosynthesis in Rhodophyticola CCM32

Genome GCF_004751985.1 (Alphaproteobacteria); 15 of 23 orthologous groups present.

- AroG2, 3-deoxy-D-arabino-heptulosonate 7-phosphate (DAHP) synthase (COG3200; EC 2.5.1.54): E2K80_RS07230 (WP_135374106.1, 458 aa)
  D-erythrose 4-phosphate + phosphoenolpyruvate + H2O = 7-phospho-2-dehydro-3-deoxy-D-arabino-heptonate + phosphate
- AroQ, 3-dehydroquinate dehydratase (COG0757; EC 4.2.1.10): E2K80_RS07420 (WP_210405442.1, 147 aa)
  3-dehydroquinate = 3-dehydroshikimate + H2O
- AroE, Shikimate 5-dehydrogenase (COG0169; EC 1.1.1.25): E2K80_RS16075 (WP_135375916.1, 277 aa)
  shikimate + NADP(+) = 3-dehydroshikimate + NADPH + H(+)
- AroK, Shikimate kinase (COG0703; EC 2.7.1.71): E2K80_RS06745 (WP_135373923.1, 188 aa)
  shikimate + ATP = 3-phosphoshikimate + ADP + H(+)
- AroA, 5-enolpyruvylshikimate-3-phosphate synthase (COG0128; EC 2.5.1.19): E2K80_RS13175 (WP_135375418.1, 450 aa)
  3-phosphoshikimate + phosphoenolpyruvate = 5-O-(1-carboxyvinyl)-3-phosphoshikimate + phosphate
- AroC, Chorismate synthase (COG0082; EC 4.2.3.5): E2K80_RS16355 (WP_135375966.1, 366 aa)
  5-O-(1-carboxyvinyl)-3-phosphoshikimate = chorismate + phosphate
- PheA, Chorismate mutase (COG1605; EC 5.4.99.5): E2K80_RS13095 (WP_135375404.1, 97 aa)
  chorismate = prephenate
- PheA2, Prephenate dehydratase (COG0077; EC 4.2.1.51): E2K80_RS13700 (WP_135375509.1, 276 aa)
  prephenate + H(+) = 3-phenylpyruvate + CO2 + H2O
- TyrA, Prephenate dehydrogenase (COG0287; EC 1.3.1.12): E2K80_RS10015 (WP_135374882.1, 311 aa)
  prephenate + NAD(+) = 3-(4-hydroxyphenyl)pyruvate + CO2 + NADH
- TrpE, Anthranilate/para-aminobenzoate synthases component I (COG0147): E2K80_RS08260 (WP_135374434.1, 503 aa)
- PabA, Anthranilate/para-aminobenzoate synthase component II (glutamine amidotransferase) (COG0512): E2K80_RS08275 (WP_135374440.1, 195 aa)
- TrpD, Anthranilate phosphoribosyltransferase glycosyltransferase domain (COG0547; EC 2.4.2.18): E2K80_RS10880 (WP_135375028.1, 317 aa)
  N-(5-phospho-beta-D-ribosyl)anthranilate + diphosphate = 5-phospho-alpha-D-ribose 1-diphosphate + anthranilate
- TrpF, Phosphoribosylanthranilate isomerase (COG0135; EC 5.3.1.24): E2K80_RS02305 (WP_135372377.1, 211 aa)
  N-(5-phospho-beta-D-ribosyl)anthranilate = 1-(2-carboxyphenylamino)-1-deoxy-D-ribulose 5-phosphate
- TrpA, Tryptophan synthase alpha chain (COG0159; EC 4.2.1.20): E2K80_RS09090 (WP_135374728.1, 263 aa)
  (1S,2R)-1-C-(indol-3-yl)glycerol 3-phosphate + L-serine = D-glyceraldehyde 3-phosphate + L-tryptophan + H2O
- TrpB, Tryptophan synthase beta chain (COG0133; EC 4.2.1.20): E2K80_RS02310 (WP_135372379.1, 409 aa)
  (1S,2R)-1-C-(indol-3-yl)glycerol 3-phosphate + L-serine = D-glyceraldehyde 3-phosphate + L-tryptophan + H2O
Not found in this genome: AroGA (COG2876), AroG1 (COG0722), AroB (COG0337), AroD (COG0710), AroK2 (COG1685), AroH (COG4401), TrpC (COG0134), TrpB2 (COG1350)
